Nitrate reduction (assimilation) in Thermomonospora echinospora

Class: Nitrogen metabolism. Proteins placed by automatic annotation (unreviewed entries).

Member: assimilatory sulfite reductase (ferredoxin) (EC 1.8.7.1). Genes: SAMN04489712_11477 (A0A1H6DAN3)
  hydrogen sulfide + 6 oxidized [2Fe-2S]-[ferredoxin] + 3 H2O = sulfite + 6 reduced [2Fe-2S]-[ferredoxin] + 7 H(+) [RHEA:23132]
